UMP biosynthesis via de novo pathway in Angiostrongylus costaricensis

Class: Pyrimidine metabolism. Proteins placed by automatic annotation (unreviewed entries).

Sub-pathway: (S)-dihydroorotate from bicarbonate
Step 2 of 3: aspartate carbamoyltransferase (EC 2.1.3.2). Genes: ACOC_LOCUS3778 (A0A0R3PHF0)
  carbamoyl phosphate + L-aspartate = N-carbamoyl-L-aspartate + phosphate + H(+) [RHEA:20013]

Sub-pathway: orotate from (S)-dihydroorotate (quinone route)
Step 1 of 1: dihydroorotate dehydrogenase (quinone) (EC 1.3.5.2). Genes: ACOC_LOCUS6965 (A0A0R3PP74)
  (S)-dihydroorotate + a quinone = orotate + a quinol [RHEA:30187]

Not placed at a step:
Other members. Genes: ACOC_LOCUS761 (A0A0R3PAW6), ACOC_LOCUS4324 (A0A0R3PIW0)
